Organism: Egicoccus halophilus. Proteins placed by automatic annotation (unreviewed entries).

Sub-pathway: L-tryptophan from chorismate
Step 1 of 5: anthranilate synthase (EC 4.1.3.27). Genes: trpE (GCM10011354_08880, A0A8J3ESX1)
  chorismate + L-glutamine = anthranilate + pyruvate + L-glutamate + H(+) [RHEA:21732]
Step 2 of 5: anthranilate phosphoribosyltransferase (EC 2.4.2.18). Genes: trpD (GCM10011354_23110, A0A8J3ESE8)
  N-(5-phospho-beta-D-ribosyl)anthranilate + diphosphate = 5-phospho-alpha-D-ribose 1-diphosphate + anthranilate [RHEA:11768]
Step 4 of 5: indole-3-glycerol-phosphate synthase (EC 4.1.1.48). Genes: trpC1 (GCM10011354_08890, A0A8J3A8R2)
  1-(2-carboxyphenylamino)-1-deoxy-D-ribulose 5-phosphate + H(+) = (1S,2R)-1-C-(indol-3-yl)glycerol 3-phosphate + CO2 + H2O [RHEA:23476]
Step 5 of 5: tryptophan synthase (EC 4.2.1.20). Genes: trpA (GCM10011354_08910, A0A8J3A6D0), trpB (GCM10011354_08900, A0A8J3A892)
  (1S,2R)-1-C-(indol-3-yl)glycerol 3-phosphate + L-serine = D-glyceraldehyde 3-phosphate + L-tryptophan + H2O [RHEA:10532]

Pathway: L-tryptophan biosynthesis (amino-acid biosynthesis) in Egicoccus halophilus.
